A6KPY0
Organism: Rattus norvegicus (translated from human by orthology)
Evidence: text mining, prediction, high-throughput screens or automatic expansion of pathway diagrams; not curated as such by hand
Identifier: A6KPY0

Text-mined or predicted regulation:
Transcription factors without a cited paper, each regulates transcription of A6KPY0: A0A8I5ZMQ8, Egr1, Hnf4a [PAZAR, DoRothEA confidence D]